A KEGG organism pathway
Organism: Staphylococcus nepalensis (Prokaryotes > Bacteria > Bacilli > Staphylococcus)
The steps and any description are KEGG's general ones. This genome's genes are matched to them by orthology.

## Reactions
- D-Glucose 1-phosphate <=> D-Glucose 6-phosphate (R08639, EC 5.4.2.2). Catalysed by phosphoglucomutase: BJD96_09645.
- 1D-myo-Inositol 3-phosphate => myo-Inositol. 1D-myo-Inositol 3-phosphate + H2O <=> myo-Inositol + Orthophosphate (R01187, EC 3.1.3.25). Catalysed by myo-inositol-1(or 4)-monophosphatase: BJD96_03325, BJD96_09395.
- D-Glucose => D-Glucose 6-phosphate. ATP + D-Glucose <=> ADP + D-Glucose 6-phosphate (R00299, EC 2.7.1.2). Catalysed by glucokinase: BJD96_06610.

This pathway is Streptomycin biosynthesis - Staphylococcus nepalensis.
KEGG pathway snl00521
Class: Metabolism > Biosynthesis of other secondary metabolites
